Organism: Candidatus Chazhemtobacterium aquaticus, genome GCF_009936135.1 (Other_Bacteria); 2 of 14 orthologous groups of one pathway present.

- GlnS, Glutamyl-tRNA synthetase (COG0008; EC 6.1.1.17): MICH65_RS01845 (WP_161931728.1, 426 aa)
  tRNA(Glu) + L-glutamate + ATP = L-glutamyl-tRNA(Glu) + AMP + diphosphate
- HemY, Protoporphyrinogen IX oxidase (COG1232; EC 1.3.3.4): MICH65_RS01365 (WP_161931636.1, 421 aa)
  protoporphyrinogen IX + 3 O2 = protoporphyrin IX + 3 H2O2
Not found in this genome: HemA (COG0373), HemL (COG0001), HemB (COG0113), HemC (COG0181), HemD (COG1587), HemE (COG0407), HemF (COG0408), HemN (COG0635), FldA (COG0716), HemJ (COG1981), HemH (COG0276), CysG2 (COG1648)

Pathway or system: Heme biosynthesis.
